# minor CHO metabolism > myo-inositol > inositol phosphatase;redox > ascorbate and glutathione > ascorbate

Organism: Chlamydomonas reinhardtii
Source: MapMan bin assignment (MapMan 3, JGI v5.5)

minor CHO metabolism > myo-inositol > inositol phosphatase;redox > ascorbate and glutathione > ascorbate > L-galactose-1-phosphate phosphatase (1):
- CHLRE_06g278202v5 (L-galactose-1-phosphate phosphatase)

Parent bin: minor CHO metabolism > myo-inositol > inositol phosphatase;redox > ascorbate and glutathione
Child terms with annotated genes: minor CHO metabolism > myo-inositol > inositol phosphatase;redox > ascorbate and glutathione > ascorbate > L-galactose-1-phosphate phosphatase (1)
